One subsystem of KBase model GCF_000328665.1, a genome-scale metabolic model of Methanomethylovorans hollandica DSM 15978: 4 reactions and 4 genes.
The model file names no subsystems; reactions are grouped by the subsystem or pathway that their identifiers have in BiGG, VMH, KEGG or MetaCyc, so a group may be only a fragment of its pathway.

- ribose-5-phosphate <-> D-Ribulose5-phosphate in the cytosol. D-ribose-5-phosphate aldose-ketose-isomerase (EC 5.3.1.6), encoded by rpiA.
- Formaldehyde + D-Ribulose5-phosphate <-> D-arabino-6-Phospho-hex-3-ulose in the cytosol. D-arabino-hex-3-ulose-6-phosphate formaldehyde-lyase (D-ribulose-5-phosphate-forming) (EC 4.1.2.43), encoded by hxlA and METHO_RS01290.
- ATP + ribose-5-phosphate <-> AMP + H+ + PRPP in the cytosol. ATP:D-ribose-5-phosphate diphosphotransferase (EC 2.7.6.1), encoded by METHO_RS00940.
- D-fructose-6-phosphate + D-Erythrose4-phosphate -> Glyceraldehyde3-phosphate + Sedoheptulose7-phosphate in the cytosol. sedoheptulose-7-phosphate:D-glyceraldehyde-3-phosphate glyceronetransferase (EC 2.2.1.2), no gene assigned.

Subsystem: Pentose phosphate pathway